# Mab21l4
Organism: Rattus norvegicus (translated from human by orthology)
Evidence: text mining, prediction, high-throughput screens or automatic expansion of pathway diagrams; not curated as such by hand
Identifier: B1WC80

Text-mined or predicted regulation:
Transcription factors without a cited paper, each regulates transcription of Mab21l4: A0A8I5ZMQ8, Egr1 [PAZAR, DoRothEA confidence D]; Esr1 [ENCODE-proximal, PAZAR, DoRothEA confidence D]; Foxa1 [ARACNe-GTEx, PAZAR, DoRothEA confidence D]; Hnf4a [HOCOMOCO, JASPAR, PAZAR, DoRothEA confidence C]; Tfap2c [HOCOMOCO, PAZAR, DoRothEA confidence C]